L-glutamate degradation IV

Organism: Linum usitatissimum
Source: FlaxCyc enzyme list, placed on PMN pathways by enzyme name (computationally predicted pathway/genome database)

Reactions in order:
1. L-glutamate + H+ => 4-aminobutanoate + CO2 (EC 4.1.1.15; GLUTDECARBOX-RXN)
   enzyme: glutamate decarboxylase A, encoded by LUS10034425.G, LUS10034426.G, LUS10019136.G, LUS10028530.G, LUS10031934.G, LUS10035096.G, LUS10009116.G
2. 4-aminobutanoate + 2-oxoglutarate => succinate semialdehyde + L-glutamate (EC 2.6.1.19; GABATRANSAM-RXN)
   enzyme: 4-aminobutyrate aminotransferase, encoded by LUS10010465.G, LUS10003810.G
3. H+ + NADPH + succinate semialdehyde => NADP+ + 4-hydroxybutanoate (EC 1.1.1; RXN-11002)
   enzyme: succinate semialdehyde reductase (NADPH), encoded by LUS10012301.G, LUS10029549.G, LUS10039625.G
4. 4-aminobutanoate + pyruvate => succinate semialdehyde + L-alanine (EC 2.6.1.96; RXN-6902)
   enzyme: gamma aminobutyrate transaminase, encoded by LUS10010465.G, LUS10003810.G
   follows step 1
5. succinate semialdehyde + H2O + NAD+ => succinate + NADH + 2 H+ (EC 1.2.1.24; SUCCINATE-SEMIALDEHYDE-DEHYDROGENASE-RXN)
   enzyme: succinate semialdehyde dehydrogenase (NAD+), encoded by LUS10001845.G, LUS10002132.G
   follows step 2

Genes (14): LUS10034425.G, LUS10034426.G, LUS10019136.G, LUS10028530.G, LUS10031934.G, LUS10035096.G, LUS10009116.G, LUS10010465.G, LUS10003810.G, LUS10012301.G, LUS10029549.G, LUS10039625.G, LUS10001845.G, LUS10002132.G

Identifier: PWY-4321
Synonyms: GABA shunt; 4-aminobutyrate shunt; γ-aminobutyrate shunt
Pathway class: L-glutamate Degradation
Evidence in the reference record: computational

Summary (from the reference record of this pathway):
4-aminobutanoate (GABA) is the major inhibitory neurotransmitter in the mammalian brain. Recent findings suggest that GABA has a role as a signal molecule in plants as well [PMID 15003233]. In both animals and plants GABA is produced by the cytosolic enzyme glutamate decarboxylase. GABA is degraded to succinate by the enzymes γ-aminobutyrate transaminase and NAD-dependent succinate semialdehyde dehydrogenase. The transamination of (GABA) with 2-oxoglutarate to form succinate semialdehyde was first discovered in mammalian brain [PMID 13044808]. The action of these three enzymes combined defines a short pathway known as the GABA shunt, since it channels glutamate into the the TCA cycle I (prokaryotic) bypassing two steps of that cycle. This eukaryotic pathway starts at the cytosol, where GABA is formed from glutamate. GABA then enters the mytochondrion, where the other two enzymes operate [PMID 15003233]. An alternative route of converting succinic semialdehyde is via the cytosolic enzyme γ-hydroxybutyrate dehydrogenase. The role of the alternative product 4-hydroxybutyrate in plants is unclear. While mammals only have 2-oxoglutarate-dependent GABA-transaminase (see GABA shunt), both 2-oxoglutarate-dependent and pyruvate-dependent GABA-transaminase activities have been detected in crude plant extracts. The physiological roles and significance of this pathway include: 1) Assimilates carbons from glutamate to succinate which then enters the TCA cycle and thus functions as part of the mechanism plants use to maintain the carbon-nitrogen balance; 2) Protects plants from oxidative stress by providing the mitochondrial respiratory chain with NADH and succinate, generated in the succinic semialdehyde dehydrogenase reaction; 3) Glutamate decarboxylase (GAD) is activated by acidic pH, and that the reaction catalyzed by GAD removes protons suggesting the pathway may also regulate the cytosolic pH balance; 4) The intermediate metabolite γ-aminobutyrate (GABA) is speculated to function as a nitrogen storage form, a deterrent of plant pathogen, an osmo-regulator, and a plant signal molecule involved in pollen tube growth. For a comprehensive review see [PMID 15003233].
